D-alanine biosynthesis in Pseudokineococcus lusitanus

Class: Amino-acid biosynthesis. Proteins placed by automatic annotation (unreviewed entries).

Sub-pathway: D-alanine from L-alanine
Step 1 of 1: alanine racemase (EC 5.1.1.1). Genes: EDC03_1778 (A0A3N1HL54)
  L-alanine = D-alanine [RHEA:20249]
